A KEGG organism pathway
Organism: Flavobacterium ammoniigenes (Prokaryotes > Bacteria > Bacteroidota > Flavobacterium)
Genes are placed on KEGG's reference pathway by orthology. The organism may not use every step.

Reactions:
* 2-Oxo-3-hydroxy-4-phosphobutanoate <=> O-Phospho-4-hydroxy-L-threonine. O-Phospho-4-hydroxy-L-threonine + 2-Oxoglutarate <=> 2-Oxo-3-hydroxy-4-phosphobutanoate + L-Glutamate (R05085, EC 2.6.1.52). Catalysed by phosphoserine aminotransferase: serC (GENT5_18990).
* 3-Amino-2-oxopropyl phosphate => Pyridoxine phosphate. 3-Amino-2-oxopropyl phosphate + 1-Deoxy-D-xylulose 5-phosphate <=> Pyridoxine phosphate + Orthophosphate + 2 H2O (R05838, EC 2.6.99.2). Catalysed by pyridoxine 5-phosphate synthase: pdxJ (GENT5_02110).
* Pyridoxine phosphate => Pyridoxal phosphate. Pyridoxine phosphate + Oxygen <=> Hydrogen peroxide + Pyridoxal phosphate (R00278, EC 1.4.3.5). Catalysed by pyridoxamine 5'-phosphate oxidase: pdxH (GENT5_16610).
* O-Phospho-4-hydroxy-L-threonine => 4-Hydroxy-L-threonine. O-Phospho-4-hydroxy-L-threonine + H2O <=> 4-Hydroxy-L-threonine + Orthophosphate (R05086, EC 4.2.3.1). Catalysed by threonine synthase: GENT5_17540.
* Pyridoxine <=> Pyridoxal. Pyridoxine + Oxygen <=> Pyridoxal + Hydrogen peroxide (R01711, EC 1.4.3.5). Catalysed by pyridoxamine 5'-phosphate oxidase: pdxH.
* Pyridoxamine phosphate => Pyridoxal phosphate. Pyridoxamine phosphate + H2O + Oxygen <=> Pyridoxal phosphate + Ammonia + Hydrogen peroxide (R00277, EC 1.4.3.5). Catalysed by pyridoxamine 5'-phosphate oxidase: pdxH.
* Pyridoxamine <=> Pyridoxal. Pyridoxamine + H2O + Oxygen <=> Pyridoxal + Ammonia + Hydrogen peroxide (R01710, EC 1.4.3.5). Catalysed by pyridoxamine 5'-phosphate oxidase: pdxH.

The pathway described above: Vitamin B6 metabolism - Flavobacterium ammoniigenes
KEGG pathway fan00750
Class: Metabolism > Metabolism of cofactors and vitamins
